A KEGG organism pathway
Organism: Methanocaldococcus jannaschii (Prokaryotes > Archaea > Methanobacteriota > Methanocaldococcus)
The steps and any description are KEGG's general ones. This genome's genes are matched to them by orthology.

Genes:
  MJ_1176: proteasome regulatory AAA-ATPase [K03420]
  MJ_0591: proteasome, subunit alpha (psmA) [K03432; EC 3.4.25.1]
  MJ_1237: proteasome, subunit beta (psmB) [K03433; EC 3.4.25.1]

The pathway described above: Proteasome - Methanocaldococcus jannaschii
KEGG pathway mja03050
Class: Genetic Information Processing > Folding, sorting and degradation
